Pathway: Benzoate degradation - Melissococcus plutonius ATCC 35311
KEGG pathway mps00362
Organism: Melissococcus plutonius ATCC 35311 (Prokaryotes > Bacteria > Bacilli > Melissococcus)
The steps and any description are KEGG's general ones. This genome's genes are matched to them by orthology.
Class: Metabolism > Xenobiotics biodegradation and metabolism

Reactions
- Catechol => 2-Hydroxymuconate semialdehyde. Catechol + Oxygen <=> 2-Hydroxymuconate semialdehyde (R00816, EC 1.13.11.2). Catalysed by catechol 2,3-dioxygenase: MPTP_1552.
- 2-Carboxy-2,5-dihydro-5-oxofuran-2-acetate <=> 2-Oxo-2,3-dihydrofuran-5-acetate. 2-Carboxy-2,5-dihydro-5-oxofuran-2-acetate <=> 2-Oxo-2,3-dihydrofuran-5-acetate + CO2 (R03470, EC 4.1.1.44). Catalysed by 4-carboxymuconolactone decarboxylase: MPTP_0681.
- 3-Sulfocatechol => 2-Hydroxymuconate. 3-Sulfocatechol + Oxygen + H2O <=> 2-Hydroxymuconate + Sulfite (R07795, EC 1.13.11.2). Catalysed by catechol 2,3-dioxygenase: MPTP_1552.
